Teichoic acid biosynthesis - Candidatus Arthromitus sp. SFB-rat-Yit
KEGG pathway asb00552
Organism: Candidatus Arthromitus sp. SFB-rat-Yit (Prokaryotes > Bacteria > Clostridia > Neoarthromitus)
Derived from the reference map by orthology, which does not show that the pathway is active here.
Class: Metabolism > Glycan biosynthesis and metabolism

Teichoic acids (TAs) are a class of cell surface glycopolymers found in the cell wall of Gram-positive bacteria. They are anionic polymers consisting of glycerol phosphate (GroP) or ribitol phosphate (RboP) repeat units linked by phosphodiester bonds. There are two types of teichoic acids: wall teichoic acid (WTA), which is attached to peptidoglycan by a disaccharide linkage unit, and lipoteichoic acid (LTA), which is attached to the plasma membrane by the Glc-DAG anchor. The repat units of both WTA and LTA may further be modified by glycosyl residues and/or D-alanine esters, generating structural variations.

[Reactions]
- di-trans,poly-cis-Undecaprenyl diphosphate => di-trans,poly-cis-Undecaprenyl phosphate. di-trans,poly-cis-Undecaprenyl diphosphate + H2O <=> di-trans,poly-cis-Undecaprenyl phosphate + Orthophosphate (R05627, EC 3.6.1.27). Catalysed by undecaprenyl-diphosphatase: uppP (RATSFB_1065).
- UDP-N-acetyl-D-glucosamine + di-trans,poly-cis-Undecaprenyl phosphate => N-Acetyl-alpha-D-glucosaminyl-diphospho-ditrans,octacis-undecaprenol. UDP-N-acetyl-D-glucosamine + di-trans,poly-cis-Undecaprenyl phosphate <=> N-Acetyl-alpha-D-glucosaminyl-diphospho-ditrans,octacis-undecaprenol + UMP (R12859, EC 2.7.8.33). Catalysed by UDP-GlcNAc:undecaprenyl-phosphate/decaprenyl-phosphate GlcNAc-1-phosphate transferase: wecA (RATSFB_1106).
- N-Acetyl-alpha-D-glucosaminyl-diphospho-ditrans,octacis-undecaprenol + UDP-N-acetyl-D-mannosamine => N-Acetyl-beta-D-mannosaminyl-(1->4)-N-acetyl-alpha-D-glucosaminyl-diphospho-ditrans,octacis-undecaprenol. UDP-N-acetyl-D-mannosamine + N-Acetyl-alpha-D-glucosaminyl-diphospho-ditrans,octacis-undecaprenol <=> N-Acetyl-beta-D-mannosaminyl-(1->4)-N-acetyl-alpha-D-glucosaminyl-diphospho-ditrans,octacis-undecaprenol + UDP (R06129, EC 2.4.1.187). Catalysed by N-acetylglucosaminyldiphosphoundecaprenol N-acetyl-beta-D-mannosaminyltransferase: RATSFB_0780.
- UDP-D-glucose + 1,2-Diacyl-sn-glycerol => beta-Glc-DAG. UDP-D-glucose + 1,2-Diacyl-sn-glycerol <=> UDP + beta-Glc-DAG (R12898, EC 2.4.1.315). Catalysed by processive 1,2-diacylglycerol beta-glucosyltransferase: RATSFB_1116.
- UDP-D-glucose + beta-Glc-DAG => Glc2-DAG. UDP-D-glucose + beta-Glc-DAG <=> UDP + Glc2-DAG (R12899, EC 2.4.1.315). Catalysed by processive 1,2-diacylglycerol beta-glucosyltransferase: RATSFB_1116.

[Other genes on the map]
- RATSFB_0044: cell envelope-related function transcriptional attenuator [K01005; EC 2.7.8.-]
- lytR (RATSFB_0050): LytR family transcriptional regulator [K01005; EC 2.7.8.-]

[Compounds on the reference map, across all species]
UDP-N-acetyl-alpha-D-glucosamine; Choline; D-Alanine; CDP-choline; Phosphatidylglycerol; CDP-glycerol; Choline phosphate; 1,2-Diacyl-sn-glycerol; CDP-ribitol; di-trans,poly-cis-Undecaprenyl diphosphate; UDP-2-acetamido-4-dehydro-2,6-dideoxyglucose; di-trans,poly-cis-Undecaprenyl phosphate; N-Acetyl-beta-D-mannosaminyl-(1->4)-N-acetyl-alpha-D-glucosaminyl-diphospho-ditrans,octacis-undecaprenol; UDP-D-glucose; UDP-D-galactose; UDP-N-acetyl-D-glucosamine; UDP-N-acetyl-D-galactosamine; UDP-N-acetyl-D-mannosamine; beta-GlcNAc-P-undecaprenol; N-Acetyl-alpha-D-glucosaminyl-diphospho-ditrans,octacis-undecaprenol; 4-O-[(2R)-1-Glycerophospho]-N-acetyl-beta-D-mannosaminyl-(1->4)-N-acetyl-alpha-D-glucosaminyl-diphospho-ditrans,octacis-undecaprenol; PolyGroP-WTA; alpha-Glycosylated WTA; Und-PP-GlcNAc-ManNAc-GroP-RboP; PolyRboP-WTA; beta-Glycosylated WTA; (Ala)1 (Glc)1 (GlcNAc)1 (Gro)1 (ManNAc)1 (Rib-ol)2 (*)1 (P)3 (PP-Und)1; (GlcNAc)1 (Gro)2 (ManNAc)1 (P)2 (PP-Und)1; (GlcNAc)1 (Gro)2 (ManNAc)1 (Rib-ol)1 (*)1 (P)3 (PP-Und)1; alpha-O-GlcNAcylated WTA; (Ala)1 (GlcNAc)2 (Gro)2 (ManNAc)1 (Rib-ol)1 (*)1 (P)3 (PP-Und)1; beta-O-GlcNAcylated WTA; (Ala)1 (GlcNAc)2 (Gro)2 (ManNAc)1 (Rib-ol)1 (*)1 (P)3 (PP-Und)1; (GlcNAc)2 (Gro)2 (ManNAc)1 (Rib-ol)1 (*)1 (P)3 (PP-Und)1; (Ala)1 (GlcNAc)2 (Gro)2 (ManNAc)1 (Rib-ol)1 (*)1 (P)3 (PP-Und)1; (Ala)1 (Glc)1 (GlcNAc)1 (Gro)2 (ManNAc)1 (*)1 (P)2 (PP-Und)1; beta-Glc-DAG; Glc2-DAG; GroP-Glc2DAG; Polyglycerolphosphate lipoteichoic acid; (DAG)1 (Glc)2 (GlcNAc)1 (Gro)2 (*)1 (P)2; (Ala)1 (DAG)1 (Glc)2 (GlcNAc)1 (Gro)2 (*)1 (P)2; alpha-Glc-DAG; GalGlc-DAG; GroP-Gal-Glc-DAG; Polyglycerolphosphate lipoteichoic acid; Und-P-Gal; (DAG)1 (Gal)2 (Glc)1 (Gro)2 (*)1 (P)2; (Ala)1 (DAG)1 (Gal)2 (Glc)1 (Gro)2 (*)1 (P)2; UDP-AATGal; (FucNAc4N)1 (PP-Und)1; (FucNAc4N)1 (Glc)1 (PP-Und)1; (FucNAc4N)1 (Glc)1 (Rib-ol)1 (P)1 (PP-Und)1; (FucNAc4N)1 (GalNAc)1 (Glc)1 (Rib-ol)1 (P)1 (PP-Und)1; (FucNAc4N)1 (GalNAc)2 (Glc)1 (Rib-ol)1 (P)1 (PP-Und)1; (Cho)1 (FucNAc4N)1 (GalNAc)2 (Glc)1 (Rib-ol)1 (P)2 (PP-Und)1; (Cho)2 (FucNAc4N)1 (GalNAc)2 (Glc)1 (Rib-ol)1 (P)3 (PP-Und)1; (Cho)4 (FucNAc4N)2 (GalNAc)4 (Glc)2 (Rib-ol)2 (*)1 (P)6 (PP-Und)1; (Cho)4 (DAG)1 (FucNAc4N)2 (GalNAc)4 (Glc)3 (Rib-ol)2 (*)1 (P)6

[Related pathways]
- Glycerolipid metabolism; Terpenoid backbone biosynthesis
